Organism: Nasonia vitripennis. Proteins placed by automatic annotation (unreviewed entries).

Member: tryptophan 2,3-dioxygenase (EC 1.13.11.11). Genes: LOC100114839 (A0A7M7G168)
  L-tryptophan + O2 = N-formyl-L-kynurenine [RHEA:24536]

Pathway: ommochrome biosynthesis (pigment biosynthesis) in Nasonia vitripennis.
